F0F1-type ATP synthase (plastidial) in Oryza sativa Japonica Group

Organism: Oryza sativa Japonica Group. PlantSEED functional roles with their genes and reactions; genes were assigned by protein similarity to curated Arabidopsis enzymes.

Plastidial ATP synthase alpha chain (EC 3.6.3.14)
  genes: LOC_Os04g16740.1, LOC_Os09g08880.1, LOC_Os10g21240.1, LOC_Os03g48471.1
  ADP [inside] + Phosphate [inside] + 4 H+ [outside] <=> H2O [inside] + ATP [inside] + 3 H+ [inside]
Plastidial ATP synthase beta chain (EC 3.6.3.14)
  genes: LOC_Os12g10570.1, LOC_Os10g21266.1, LOC_Os03g55874.1, LOC_Os06g39740.1, LOC_Os05g35320.1, LOC_Os01g25065.1
  ADP [inside] + Phosphate [inside] + 4 H+ [outside] <=> H2O [inside] + ATP [inside] + 3 H+ [inside]
Plastidial ATP synthase delta chain
  genes: LOC_Os03g52660.1, LOC_Os02g51470.3
  ADP [inside] + Phosphate [inside] + 4 H+ [outside] <=> H2O [inside] + ATP [inside] + 3 H+ [inside]
Plastidial ATP synthase epsilon chain
  genes: LOC_Os06g02980.1, LOC_Os12g19430.1, LOC_Os01g58000.1, LOC_Os06g39756.1, LOC_Os10g21264.1
  ADP [inside] + Phosphate [inside] + 4 H+ [outside] <=> H2O [inside] + ATP [inside] + 3 H+ [inside]
Plastidial ATP synthase gamma chain
  genes: LOC_Os07g32880.1
  ADP [inside] + Phosphate [inside] + 4 H+ [outside] <=> H2O [inside] + ATP [inside] + 3 H+ [inside]

Class: Energy; Nucleic acids